AMP biosynthesis via salvage pathway in Streptomyces antimycoticus

Class: Purine metabolism. Proteins placed by automatic annotation (unreviewed entries).

Sub-pathway: AMP from ADP
Step 1 of 1: adenylate kinase (EC 2.7.4.3). Genes: adk_1 (SANT12839_021440, A0A4D4JZJ5), adk_2 (SANT12839_055550, A0A4D4KFJ8)
  AMP + ATP = 2 ADP [RHEA:12973]

Sub-pathway: AMP from adenine
Step 1 of 1: adenine phosphoribosyltransferase (EC 2.4.2.7). Genes: apt (SANT12839_078050, A0A4D4KM34)
  AMP + diphosphate = 5-phospho-alpha-D-ribose 1-diphosphate + adenine [RHEA:16609]
